Target: MROH5
Organism: Homo sapiens
Evidence: text mining, prediction, high-throughput screens or automatic expansion of pathway diagrams; not curated as such by hand
Identifier: Q6ZUA9
Protein name: Maestro heat-like repeat family member 5

Text-mined or predicted regulation:
Transcription factors without a cited paper, each regulates transcription of MROH5: HES1 [ReMap, DoRothEA confidence D]

Intercellular roles and location: intracellular